MapMan bin: RNA processing > pre-mRNA splicing > U2-type-intron-specific major spliceosome > U5 small nuclear ribonucleoprotein particle (snRNP) > protein factor (U5-15kDa/YLS8)
Species: Physcomitrium patens
Database: MapMan bin assignment (PLAZA 5.0)
Identifier: 16.2.1.4.1
Parent bin: RNA processing > pre-mRNA splicing > U2-type-intron-specific major spliceosome > U5 small nuclear ribonucleoprotein particle (snRNP)

Genes assigned to this bin (1):
- LOC112288093 (thioredoxin-like protein YLS8)
